# Solute transport > carrier-mediated transport > APC superfamily

Organism: Actinidia chinensis
Source: MapMan bin assignment (PLAZA 5.0)

Solute transport > carrier-mediated transport > APC superfamily > SulP family (22):
- Actinidia10298
- Actinidia14978
- Actinidia01800
- Actinidia33157
- Actinidia09412
- Actinidia08469
- Actinidia13853
- Actinidia00793
- Actinidia20347
- Actinidia32976
- Actinidia14645
- Actinidia09113
- Actinidia30748
- Actinidia14977
- Actinidia00794
- Actinidia33158
- Actinidia32760
- Actinidia00792
- Actinidia36664
- Actinidia18532
- Actinidia16009
- Actinidia00257

Solute transport > carrier-mediated transport > APC superfamily > metal cation transporter (NRAMP) (9):
Actinidia10175, Actinidia10176, Actinidia16448, Actinidia21242, Actinidia21300, Actinidia22671, Actinidia32814, Actinidia35736, Actinidia36450

Solute transport > carrier-mediated transport > APC superfamily > potassium cation transporter (HAK/KUP/KT) (18):
- Actinidia00267
- Actinidia32584
- Actinidia06032
- Actinidia07800
- Actinidia32243
- Actinidia32585
- Actinidia07367
- Actinidia23994
- Actinidia00994
- Actinidia28330
- Actinidia32583
- Actinidia36247
- Actinidia18894
- Actinidia09166
- Actinidia28692
- Actinidia08620
- Actinidia33879
- Actinidia34465

Solute transport > carrier-mediated transport > APC superfamily > NCS-1 family (2):
- Actinidia26637
- Actinidia28931

Solute transport > carrier-mediated transport > APC superfamily > NCS-2 family (28):
Actinidia04973, Actinidia15274, Actinidia10207, Actinidia34953, Actinidia26785, Actinidia16783, Actinidia07208, Actinidia06510, Actinidia25363, Actinidia09742, Actinidia07647, Actinidia31613, Actinidia13734, Actinidia00362, Actinidia39514, Actinidia37096, Actinidia24181, Actinidia19307, Actinidia33882, Actinidia34358, Actinidia00363, Actinidia27770, Actinidia22596, Actinidia25304, Actinidia19382,
Actinidia19383, Actinidia15011, Actinidia09743

Solute transport > carrier-mediated transport > APC superfamily > AAAP family (67):
Actinidia36280, Actinidia06096, Actinidia10228, Actinidia17952, Actinidia29739, Actinidia07712, Actinidia31088, Actinidia00610, Actinidia05934, Actinidia20041, Actinidia19596, Actinidia18018, Actinidia26574, Actinidia20722, Actinidia01826, Actinidia00832, Actinidia06584, Actinidia17613, Actinidia32438, Actinidia18222, Actinidia36175, Actinidia29640, Actinidia33199, Actinidia27827, Actinidia17549,
Actinidia29121, Actinidia38208, Actinidia30362, Actinidia03421, Actinidia25430, Actinidia01392, Actinidia00985, Actinidia29482, Actinidia13924, Actinidia26483, Actinidia00938, Actinidia02444, Actinidia20549, Actinidia26278, Actinidia30359, Actinidia30361, Actinidia05354, Actinidia30360, Actinidia06740, Actinidia25601, Actinidia23598, Actinidia26222, Actinidia18096, Actinidia20950, Actinidia29854,
Actinidia24810, Actinidia22890, Actinidia29447, Actinidia14046, Actinidia15220, Actinidia31244, Actinidia17351, Actinidia19289, Actinidia18421, Actinidia37966, Actinidia07211, Actinidia15482, Actinidia16626, Actinidia20721, Actinidia21284, Actinidia38040, Actinidia20499

Solute transport > carrier-mediated transport > APC superfamily > APC family (13):
- Actinidia00385
- Actinidia02196
- Actinidia03925
- Actinidia12650
- Actinidia13480
- Actinidia14739
- Actinidia16693
- Actinidia18164
- Actinidia18613
- Actinidia25910
- Actinidia30427
- Actinidia31391
- Actinidia37814

Solute transport > carrier-mediated transport > APC superfamily > borate transporter (BOR) (5):
- Actinidia04415
- Actinidia06376
- Actinidia15806
- Actinidia15807
- Actinidia19100

Solute transport > carrier-mediated transport > APC superfamily > proton:urea symporter (DUR) (1):
Actinidia01258

Solute transport > carrier-mediated transport > APC superfamily > aromatic amino acid transporter (HAAAP) (4):
- Actinidia07008
- Actinidia38623
- Actinidia24487
- Actinidia38276

Solute transport > carrier-mediated transport > APC superfamily > cation:chloride co-transporter (CCC) (1):
Actinidia07469

Identifier: 24.2.3
Parent bin: Solute transport > carrier-mediated transport
Child terms with annotated genes: Solute transport > carrier-mediated transport > APC superfamily > SulP family (22); Solute transport > carrier-mediated transport > APC superfamily > metal cation transporter (NRAMP) (9); Solute transport > carrier-mediated transport > APC superfamily > potassium cation transporter (HAK/KUP/KT) (18); Solute transport > carrier-mediated transport > APC superfamily > NCS-1 family (2); Solute transport > carrier-mediated transport > APC superfamily > NCS-2 family (28); Solute transport > carrier-mediated transport > APC superfamily > AAAP family (67); Solute transport > carrier-mediated transport > APC superfamily > APC family (13); Solute transport > carrier-mediated transport > APC superfamily > borate transporter (BOR) (5); Solute transport > carrier-mediated transport > APC superfamily > proton:urea symporter (DUR) (1); Solute transport > carrier-mediated transport > APC superfamily > aromatic amino acid transporter (HAAAP) (4); Solute transport > carrier-mediated transport > APC superfamily > cation:chloride co-transporter (CCC) (1)
